L-methionine biosynthesis via salvage pathway in Paenibacillus pinisoli

Class: Amino-acid biosynthesis. Proteins placed by automatic annotation (unreviewed entries).

Sub-pathway: S-methyl-5-thio-alpha-D-ribose 1-phosphate from S-methyl-5'-thioadenosine (hydrolase route)
Step 2 of 2: S-methyl-5-thioribose kinase (EC 2.7.1.100). Genes: mtnK (D3P09_17260, A0A3A6PCZ2)
  5-(methylsulfanyl)-D-ribose + ATP = 5-(methylsulfanyl)-alpha-D-ribose 1-phosphate + ADP + H(+) [RHEA:22312]

Sub-pathway: L-methionine from S-methyl-5-thio-alpha-D-ribose 1-phosphate
Step 1 of 6: S-methyl-5-thioribose-1-phosphate isomerase (EC 5.3.1.23). Genes: mtnA (D3P09_17255, A0A3A6PBL0)
  5-(methylsulfanyl)-alpha-D-ribose 1-phosphate = 5-(methylsulfanyl)-D-ribulose 1-phosphate [RHEA:19989]
Step 2 of 6: methylthioribulose 1-phosphate dehydratase (EC 4.2.1.109). Genes: mtnB (D3P09_20790, A0A3A6PD96)
  5-(methylsulfanyl)-D-ribulose 1-phosphate = 5-methylsulfanyl-2,3-dioxopentyl phosphate + H2O [RHEA:15549]
Step 4 of 6: 2-hydroxy-3-keto-5-methylthiopentenyl-1-phosphate phosphatase (EC 3.1.3.87). Genes: mtnX (D3P09_20795, A0A3A6PFP1)
  2-hydroxy-5-methylsulfanyl-3-oxopent-1-enyl phosphate + H2O = 1,2-dihydroxy-5-(methylsulfanyl)pent-1-en-3-one + phosphate [RHEA:14481]
Step 5 of 6: acireductone dioxygenase (Ni(2+)-requiring) (EC 1.13.11.53); acireductone dioxygenase (Fe(2+)-requiring) (EC 1.13.11.54). Genes: mtnD (D3P09_22520, A0A3A6PV38)
  1,2-dihydroxy-5-(methylsulfanyl)pent-1-en-3-one + O2 = 3-(methylsulfanyl)propanoate + CO + formate + 2 H(+) [RHEA:14161]
  1,2-dihydroxy-5-(methylsulfanyl)pent-1-en-3-one + O2 = 4-methylsulfanyl-2-oxobutanoate + formate + 2 H(+) [RHEA:24504]

Not placed at a step:
Other members. Genes: D3P09_03355 (A0A3A6PS14)
